MapMan bin: Protein biosynthesis > translation initiation > mRNA loading > eIF4F mRNA unwinding complex > component eIF4E
Species: Cardamine hirsuta
Database: MapMan bin assignment (PLAZA 5.0)
Identifier: 17.4.2.3.1
Parent bin: Protein biosynthesis > translation initiation > mRNA loading > eIF4F mRNA unwinding complex

Genes assigned to this bin (2):
- CARHR028940
- CARHR224810
